TRNA-queuosine biosynthesis in Paraburkholderia monticola

Class: tRNA modification. Proteins placed by automatic annotation (unreviewed entries).

Member: preQ1 synthase (EC 1.7.1.13). Genes: queF (CI15_08275, A0A149PYR6)
  7-aminomethyl-7-carbaguanine + 2 NADP(+) = 7-cyano-7-carbaguanine + 2 NADPH + 3 H(+) [RHEA:13409]
Member: tRNA-guanosine(34) preQ1 transglycosylase (EC 2.4.2.29). Genes: tgt (CI15_02490, A0A149Q0L5)
  7-aminomethyl-7-carbaguanine + guanosine(34) in tRNA = 7-aminomethyl-7-carbaguanosine(34) in tRNA + guanine [RHEA:24104]
Member: S-adenosylmethionine:tRNA ribosyltransferase-isomerase (EC 2.4.99.17). Genes: queA (CI15_02495, A0A149Q0P1)
  7-aminomethyl-7-carbaguanosine(34) in tRNA + S-adenosyl-L-methionine = epoxyqueuosine(34) in tRNA + adenine + L-methionine + 2 H(+) [RHEA:32155]
Member: epoxyqueuosine reductase (EC 1.17.99.6). Genes: queG (CI15_03550, A0A149PZ24)
  epoxyqueuosine(34) in tRNA + AH2 = queuosine(34) in tRNA + A + H2O [RHEA:32159]
